Heme biosynthesis in Dinoroseobacter shibae DFL 12 DSM 16493

Genome GCF_000018145.1 (Alphaproteobacteria); 10 of 14 orthologous groups present.

- GlnS, Glutamyl-tRNA synthetase (COG0008; EC 6.1.1.17): DSHI_RS07505 (WP_012178146.1, 287 aa), DSHI_RS09200 (WP_012178477.1, 471 aa), DSHI_RS13950 (WP_012179409.1, 440 aa)
  tRNA(Glu) + L-glutamate + ATP = L-glutamyl-tRNA(Glu) + AMP + diphosphate
- HemB, Delta-aminolevulinic acid dehydratase (porphobilinogen synthase) (COG0113; EC 4.2.1.24): DSHI_RS07955 (WP_012178235.1, 333 aa)
  2 5-aminolevulinate = porphobilinogen + 2 H2O + H(+)
- HemC, Porphobilinogen deaminase (COG0181; EC 2.5.1.61): DSHI_RS13730 (WP_044027934.1, 318 aa)
  4 porphobilinogen + H2O = hydroxymethylbilane + 4 NH4(+)
- HemD, Uroporphyrinogen-III synthase (COG1587; EC 4.2.1.75): DSHI_RS17300 (WP_012180073.1, 238 aa)
  hydroxymethylbilane = uroporphyrinogen III + H2O
- HemE, Uroporphyrinogen-III decarboxylase (COG0407; EC 4.1.1.37): DSHI_RS13735 (WP_012179366.1, 344 aa)
  uroporphyrinogen III + 4 H(+) = coproporphyrinogen III + 4 CO2
- HemF, Coproporphyrinogen III oxidase, oxygen-dependent (COG0408; EC 1.3.3.3): DSHI_RS03450 (WP_012177352.1, 297 aa)
  coproporphyrinogen III + O2 + 2 H(+) = protoporphyrinogen IX + 2 CO2 + 2 H2O
- HemN, Coproporphyrinogen III oxidase, SAM-dependent (COG0635; EC 1.3.98.3): DSHI_RS02740 (WP_012177219.1, 454 aa), DSHI_RS03370 (WP_012177337.1, 453 aa), DSHI_RS17515 (WP_012180117.1, 387 aa)
  coproporphyrinogen III + 2 S-adenosyl-L-methionine = protoporphyrinogen IX + 2 5'-deoxyadenosine + 2 L-methionine + 2 CO2
- HemJ, Protoporphyrinogen oxidase HemJ (COG1981; EC 1.3.99.-): DSHI_RS17480 (WP_012180109.1, 145 aa)
- HemH, Protoheme ferro-lyase (ferrochelatase) (COG0276; EC 4.99.1.1): DSHI_RS17705 (WP_044029134.1, 351 aa)
- CysG2, Siroheme synthase (precorrin-2 oxidase/ferrochelatase domain) (COG1648; EC 1.3.1.76): DSHI_RS05900 (WP_012177827.1, 461 aa), DSHI_RS08505 (WP_012178343.1, 464 aa)
  precorrin-2 + NAD(+) = sirohydrochlorin + NADH + 2 H(+)
Not found in this genome: HemA (COG0373), HemL (COG0001), FldA (COG0716), HemY (COG1232)
